Glutamine biosynthesis in Beijerinckia indica sub indica ATCC 9039

Genome GCF_000019845.1 (Alphaproteobacteria); 6 of 6 orthologous groups present.

- GdhA, Glutamate dehydrogenase (COG0334; EC 1.4.1.2;EC 1.4.1.4): BIND_RS09925 (WP_012384940.1, 549 aa)
- GlnA, Glutamine synthetase (COG0174; EC 6.3.1.2): BIND_RS06175 (WP_012384215.1, 469 aa)
- GltB1, Glutamate synthase domain 1 (COG0067; EC 1.4.1.13): BIND_RS15350 (WP_012385942.1, 1553 aa)
- GltB2, Glutamate synthase domain 2 (COG0069; EC 1.4.1.13): BIND_RS15350 (WP_012385942.1, 1553 aa)
- GltB3, Glutamate synthase domain 3 (COG0070; EC 1.4.1.13): BIND_RS15350 (WP_012385942.1, 1553 aa)
- GltD, NADPH-dependent glutamate synthase small chain (COG0493; EC 1.4.1.13): BIND_RS15355 (WP_012385943.1, 472 aa)
